XMP biosynthesis via salvage pathway in Aurantimonas aggregata

Class: Purine metabolism. Proteins placed by automatic annotation (unreviewed entries).

Sub-pathway: XMP from xanthine
Step 1 of 1: xanthine phosphoribosyltransferase (EC 2.4.2.22); hypoxanthine phosphoribosyltransferase (EC 2.4.2.8). Genes: gpt (GTW51_22895, A0A6L9MP68)
  XMP + diphosphate = xanthine + 5-phospho-alpha-D-ribose 1-diphosphate [RHEA:10800]
  IMP + diphosphate = hypoxanthine + 5-phospho-alpha-D-ribose 1-diphosphate [RHEA:17973]
  GMP + diphosphate = guanine + 5-phospho-alpha-D-ribose 1-diphosphate [RHEA:25424]
